# Nicotinate and nicotinamide metabolism - Cyanobium gracile
KEGG pathway cgc00760
Organism: Cyanobium gracile (Prokaryotes > Bacteria > Cyanobacteriota > Cyanobium)
Derived from the reference map by orthology, which does not show that the pathway is active here.
Class: Metabolism > Metabolism of cofactors and vitamins

[NAD biosynthesis, aspartate => quinolinate => NAD (module M00115, complete in this genome)]
1) L-Aspartate => Iminoaspartate. L-Aspartate + Oxygen <=> Iminoaspartate + Hydrogen peroxide (R00481, EC 1.4.3.16). Catalysed by L-aspartate oxidase: Cyagr_2963.
2) Iminoaspartate => Quinolinate. Quinolinate + 2 H2O + Orthophosphate <=> Iminoaspartate + Glycerone phosphate (R04292, EC 2.5.1.72). Catalysed by quinolinate synthase: Cyagr_0654.
3) Quinolinate => Nicotinate D-ribonucleotide. Nicotinate D-ribonucleotide + Diphosphate + CO2 <=> Quinolinate + 5-Phospho-alpha-D-ribose 1-diphosphate (R03348, EC 2.4.2.19). Catalysed by nicotinate-nucleotide pyrophosphorylase (carboxylating): Cyagr_2809.
4) Nicotinate D-ribonucleotide <=> Deamino-NAD+. ATP + Nicotinate D-ribonucleotide <=> Diphosphate + Deamino-NAD+ (R03005, EC 2.7.7.1, 2.7.7.18). Catalysed by nicotinate-nucleotide adenylyltransferase: Cyagr_3171; bifunctional NMN adenylyltransferase/nudix hydrolase: Cyagr_0935.
5) Deamino-NAD+ => NAD+. ATP + Deamino-NAD+ + L-Glutamine + H2O <=> AMP + Diphosphate + NAD+ + L-Glutamate (R00257, EC 6.3.5.1). Catalysed by NAD+ synthase (glutamine-hydrolysing): Cyagr_3172.

[Further reactions]
* Nicotinate D-ribonucleotide => Nicotinate D-ribonucleoside. Nicotinate D-ribonucleotide + H2O <=> Nicotinate D-ribonucleoside + Orthophosphate (R03346, EC 3.1.3.5). Catalysed by 5'/3'-nucleotidase: Cyagr_1240.
* Nicotinamide D-ribonucleotide <=> NAD+. ATP + Nicotinamide D-ribonucleotide <=> Diphosphate + NAD+ (R00137, EC 2.7.7.1, 2.7.7.18). Catalysed by nicotinate-nucleotide adenylyltransferase: Cyagr_3171; bifunctional NMN adenylyltransferase/nudix hydrolase: Cyagr_0935.
* NAD+ => NADP+. ATP + NAD+ <=> ADP + NADP+ (R00104, EC 2.7.1.23). Catalysed by NAD+ kinase: Cyagr_1242, Cyagr_2877.
* NAD+ <=> NADP+. NADPH + NAD+ + H+ <=> NADP+ + NADH + H+ (R13176, EC 7.1.1.1). Catalysed by proton-translocating NAD(P)+ transhydrogenase subunit alpha: Cyagr_1155, Cyagr_1156; proton-translocating NAD(P)+ transhydrogenase subunit beta: Cyagr_1154.
* Nicotinamide D-ribonucleotide <=> Nicotinamide. Nicotinamide D-ribonucleotide + Diphosphate <=> Nicotinamide + 5-Phospho-alpha-D-ribose 1-diphosphate (R01271, EC 2.4.2.12). Catalysed by nicotinamide phosphoribosyltransferase: Cyagr_0936.
* Nicotinamide D-ribonucleotide => Nicotinamide-beta-riboside. Nicotinamide D-ribonucleotide + H2O <=> Nicotinamide-beta-riboside + Orthophosphate (R02323, EC 3.1.3.5). Catalysed by 5'/3'-nucleotidase: Cyagr_1240.

[Modules complete in this genome]
* NAD biosynthesis, aspartate => quinolinate => NAD (M00115)
